# Solute transport > carrier-mediated transport > MOP superfamily > MATE family > metabolite transporter (DTX46/47-type)

Organism: Ostreococcus lucimarinus
Source: MapMan bin assignment (Mercator4 X4, Ensembl Plants 39)

Genes assigned to this bin (2):
- OSTLU_31926 (MOP(MATE) family transporter: multidrug efflux)
- OSTLU_28091 (MOP(MATE) family transporter)

Identifier: 24.2.4.1.2
Parent bin: Solute transport > carrier-mediated transport > MOP superfamily > MATE family
